Glycerol degradation via glycerol kinase pathway in Proteiniborus ethanoligenes

Class: Polyol metabolism. Proteins placed by automatic annotation (unreviewed entries).

Sub-pathway: sn-glycerol 3-phosphate from glycerol
Step 1 of 1: glycerol kinase (EC 2.7.1.30). Genes: glpK (SAMN05660462_00212, A0A1H3KKT3)
  glycerol + ATP = sn-glycerol 3-phosphate + ADP + H(+) [RHEA:21644]
